Pathway: Ether lipid metabolism - Klebsiella planticola
KEGG pathway rpln00565
Organism: Klebsiella planticola (Prokaryotes > Bacteria > Enterobacteria > Klebsiella)
Projected from a reference pathway through KEGG orthologs, so not all of it need apply to this organism.
Class: Metabolism > Lipid metabolism

Reactions:
* O-1-Alk-1-enyl-2-acyl-sn-glycero-3-phosphoethanolamine => 1-(1-Alkenyl)-sn-glycero-3-phosphoethanolamine. O-1-Alk-1-enyl-2-acyl-sn-glycero-3-phosphoethanolamine + H2O <=> 1-(1-Alkenyl)-sn-glycero-3-phosphoethanolamine + Carboxylate (R07379, EC 3.1.1.4). Catalysed by phospholipase A1/A2: B1209_25965.
* 1-Radyl-2-acyl-sn-glycero-3-phosphocholine => 1-Organyl-2-lyso-sn-glycero-3-phosphocholine. 1-Radyl-2-acyl-sn-glycero-3-phosphocholine + H2O <=> 1-Organyl-2-lyso-sn-glycero-3-phosphocholine + Carboxylate (R07387, EC 3.1.1.4). Catalysed by phospholipase A1/A2: B1209_25965.
* Acylglycerone phosphate => O-Alkylglycerone phosphate. Acylglycerone phosphate + Long-chain alcohol <=> O-Alkylglycerone phosphate + Long-chain acid anion (R04311, EC 2.5.1.26). Catalysed by alkyldihydroxyacetonephosphate synthase: B1209_14210.
